L-arginine degradation via AST pathway in Pseudomonas laurentiana

Class: Amino-acid degradation. Proteins placed by automatic annotation (unreviewed entries).

Sub-pathway: L-glutamate and succinate from L-arginine
Step 2 of 5: N-succinylarginine dihydrolase (EC 3.5.3.23). Genes: astB (G3O07_18105, A0A6I5RTZ7)
  N(2)-succinyl-L-arginine + 2 H2O + 2 H(+) = N(2)-succinyl-L-ornithine + 2 NH4(+) + CO2 [RHEA:19533]
Step 4 of 5: succinylglutamate-semialdehyde dehydrogenase (EC 1.2.1.71). Genes: astD (G3O07_18110, A0A6I5RUA9)
  N-succinyl-L-glutamate 5-semialdehyde + NAD(+) + H2O = N-succinyl-L-glutamate + NADH + 2 H(+) [RHEA:10812]
Step 5 of 5: succinylglutamate desuccinylase (EC 3.5.1.96). Genes: astE (G3O07_18095, A0A6I5RT50)
  N-succinyl-L-glutamate + H2O = L-glutamate + succinate [RHEA:15169]
